Organism: Vitrella brassicaformis. Proteins placed by automatic annotation (unreviewed entries).

Sub-pathway: malonyl-CoA from acetyl-CoA
Step 1 of 1: biotin carboxylase (EC 6.3.4.14); acetyl-CoA carboxylase (EC 6.4.1.2). Genes: Vbra_15163 (A0A0G4FEH6), Vbra_9562 (A0A0G4FZS7)
  N(6)-biotinyl-L-lysyl-[protein] + hydrogencarbonate + ATP = N(6)-carboxybiotinyl-L-lysyl-[protein] + ADP + phosphate + H(+) [RHEA:13501]
  hydrogencarbonate + acetyl-CoA + ATP = malonyl-CoA + ADP + phosphate + H(+) [RHEA:11308]

Pathway: malonyl-CoA biosynthesis (lipid metabolism) in Vitrella brassicaformis.
